# Cytoskeleton organisation > microfilament network > myosin microfilament-based motor protein activities > myosin adaptor protein (MadA)

Organism: Beta vulgaris subsp. vulgaris
Source: MapMan bin assignment (MapMan store resource 534)

Genes assigned to this bin (3):
- bv2_044750_qzjg
- bv7_156590_qcch
- bv7_172790_fjsr

Identifier: 20.2.4.4
Parent bin: Cytoskeleton organisation > microfilament network > myosin microfilament-based motor protein activities
